MapMan bin: Nucleotide metabolism > purines > phosphotransfers
Species: Cyanidioschyzon merolae
Database: MapMan bin assignment (Mercator4 X4, Ensembl Plants 39)
Identifier: 6.1.3
Parent bin: Nucleotide metabolism > purines
Child terms with annotated genes: Nucleotide metabolism > purines > phosphotransfers > adenylate kinase (4); Nucleotide metabolism > purines > phosphotransfers > guanylate kinase (3)

Nucleotide metabolism > purines > phosphotransfers > adenylate kinase (4):
- CYME_CMH232C (probable adenylate kinase)
- CYME_CMT143C (similar to inorganic polyposphate/ATP-NAD kinase)
- CYME_CMT384C (adenylate kinase)
- CYME_CMT571C (probable adenylate kinase, chloroplast precursor)

Nucleotide metabolism > purines > phosphotransfers > guanylate kinase (3):
CYME_CMD076C, CYME_CMI041C, CYME_CMS484C
